Glycogen biosynthesis in Colletotrichum graminicola M1.001

Class: Glycan biosynthesis. Proteins placed by automatic annotation (unreviewed entries).

Member: glycogen(starch) synthase (EC 2.4.1.11). Genes: GLRG_04956 (E3QFX7)
  [(1->4)-alpha-D-glucosyl](n) + UDP-alpha-D-glucose = [(1->4)-alpha-D-glucosyl](n+1) + UDP + H(+) [RHEA:18549]
Other members. Genes: GLRG_08084 (E3QQ02)
